Purine salvage in Haliangium ochraceum DSM 14365

Genome GCF_000024805.1 (Myxococcota); 3 of 5 orthologous groups present.

- XapA, Purine nucleoside phosphorylase (COG0005; EC 2.4.2.1): HOCH_RS30280 (WP_045119563.1, 285 aa), HOCH_RS31470 (WP_012831393.1, 293 aa)
  (1) a purine D-ribonucleoside + phosphate = a purine nucleobase + alpha-D-ribose 1-phosphate. (2) a purine 2'-deoxy-D-ribonucleoside + phosphate = a purine nucleobase + 2-deoxy-alpha-D-ribose 1-phosphate
- Apt, Adenine/guanine phosphoribosyltransferases (COG0503; EC 2.4.2.7): HOCH_RS18360 (WP_012828838.1, 176 aa)
  AMP + diphosphate = 5-phospho-alpha-D-ribose 1-diphosphate + adenine
- HptA, Hypoxanthine-guanine phosphoribosyltransferase (COG0634; EC 2.4.2.8): HOCH_RS16840 (WP_012828536.1, 188 aa)
  IMP + diphosphate = hypoxanthine + 5-phospho-alpha-D-ribose 1-diphosphate
Not found in this genome: DeoD (COG0813), Hpt1 (COG2236)
